Protein lipoylation via exogenous pathway in Ascochyta lentis

Class: Protein modification. Proteins placed by automatic annotation (unreviewed entries).

Other members. Genes: EKO04_008443 (A0A8H7IVL3)
